L-methionine biosynthesis via de novo pathway in Paraburkholderia antibiotica

Class: Amino-acid biosynthesis. Proteins placed by automatic annotation (unreviewed entries).

Sub-pathway: L-homoserine from L-aspartate
Step 1 of 3: aspartate kinase (EC 2.7.2.4). Genes: HHL14_03510 (A0A7X9ZVH2)
  L-aspartate + ATP = 4-phospho-L-aspartate + ADP [RHEA:23776]
Step 2 of 3: aspartate-semialdehyde dehydrogenase (EC 1.2.1.11). Genes: asd (HHL14_12000, A0A7X9ZWY1)
  L-aspartate 4-semialdehyde + phosphate + NADP(+) = 4-phospho-L-aspartate + NADPH + H(+) [RHEA:24284]

Sub-pathway: O-succinyl-L-homoserine from L-homoserine
Step 1 of 1: homoserine O-succinyltransferase (EC 2.3.1.46). Genes: metXS (HHL14_21665, A0A7X9X8K6)
  L-homoserine + succinyl-CoA = O-succinyl-L-homoserine + CoA [RHEA:22008]

Sub-pathway: L-homocysteine from O-succinyl-L-homoserine
Step 1 of 1. Genes: metZ (HHL14_12060, A0A7X9ZX94)
  O-succinyl-L-homoserine + hydrogen sulfide = L-homocysteine + succinate [RHEA:27826]

Sub-pathway: L-methionine from L-homocysteine (MetE route)
Step 1 of 1: 5-methyltetrahydropteroyltriglutamate--homocysteine S-methyltransferase (EC 2.1.1.14). Genes: metE (HHL14_12610, A0A7X9ZYG7)
  5-methyltetrahydropteroyltri-L-glutamate + L-homocysteine = tetrahydropteroyltri-L-glutamate + L-methionine [RHEA:21196]

Sub-pathway: L-methionine from L-homocysteine (MetH route)
Step 1 of 1: methionine synthase (EC 2.1.1.13). Genes: metH (HHL14_20845, A0A7X9X8F9)
  (6S)-5-methyl-5,6,7,8-tetrahydrofolate + L-homocysteine = (6S)-5,6,7,8-tetrahydrofolate + L-methionine [RHEA:11172]

Not placed at a step:
Other members. Genes: HHL14_24565 (A0A7Y0A008)
